# RNA processing > RNA surveillance > exosome complex > EXO9 core complex > component RRP40

Organism: Cucumis sativus L.
Source: MapMan bin assignment (PLAZA 5.0)

Genes assigned to this bin (1):
- CsaV3_1G001530

Identifier: 16.4.1.1.1
Parent bin: RNA processing > RNA surveillance > exosome complex > EXO9 core complex
